Organism: Hordeum vulgare
Source: MapMan bin assignment (PLAZA 5.0)

Genes assigned to this bin (5):
Horvu_MOREX_2H01G105500, Horvu_MOREX_3H01G268000, Horvu_MOREX_3H01G481300, Horvu_MOREX_4H01G281900, Horvu_MOREX_7H01G244300

MapMan bin: External stimuli response > pathogen > defense mechanisms > systemic acquired resistance (SAR) > NPR1-interactive transcription factor (TGA)
Identifier: 26.9.3.1.2
Parent bin: External stimuli response > pathogen > defense mechanisms > systemic acquired resistance (SAR)
